EMBL GEMs Mycobacterium malmoense IP1130001: Oxidative Phosphorylation
Organism: Mycobacterium malmoense IP1130001
23 reactions and 48 genes.
The model file names no subsystems; reactions are grouped by the subsystem or pathway that their identifiers have in BiGG, VMH, KEGG or MetaCyc, so a group may be only a fragment of its pathway.

- 2 H+ [cytosol] + 0.5 O2 [cytosol] + Ubiquinol-8 [cytosol] → H2O [cytosol] + Ubiquinone-8 [cytosol] + 2 H+ [extracellular space]. Cytochrome oxidase bd (ubiquinol-8: 2 protons), encoded by WP_071509482.1 and WP_083011215.1 and WP_083011216.1 and WP_083011217.1.
- 2 H+ [cytosol] + H2 [cytosol] + Ubiquinone-8 [cytosol] → Ubiquinol-8 [cytosol] + 2 H+ [extracellular space]. Hydrogenase (ubiquinone-8: 2 protons), encoded by WP_083010002.1 and WP_083010003.1.
- 2 H+ [cytosol] + H2 [cytosol] + Ubiquinone-8 [cytosol] → Ubiquinol-8 [cytosol] + 2 H+ [periplasm]. Hydrogenase (ubiquinone-8: 2 protons) (periplasm), encoded by WP_083010002.1 and WP_083010003.1.
- 2-Demethylmenaquinone 8 [cytosol] + 2 H+ [cytosol] + H2 [cytosol] → 2-Demethylmenaquinol 8 [cytosol] + 2 H+ [extracellular space]. Hydrogenase (Demethylmenaquinone-8: 2 protons) (EC 1.18.99.1), encoded by WP_083010002.1 and WP_083010003.1.
- 2-Demethylmenaquinone 8 [cytosol] + 2 H+ [cytosol] + H2 [cytosol] → 2-Demethylmenaquinol 8 [cytosol] + 2 H+ [periplasm]. Hydrogenase (Demethylmenaquinone-8: 2 protons) (periplasm) (EC 1.18.99.1), encoded by WP_083010002.1 and WP_083010003.1.
- L-Lactate + Ubiquinone-8 → Pyruvate + Ubiquinol-8 in the cytosol. L-Lactate dehydrogenase (ubiquinone) (EC 1.1.2.3), encoded by WP_083009575.1.
- H2O + Pyruvate + Ubiquinone-8 → Acetate + CO2 + Ubiquinol-8 in the cytosol. Pyruvate oxidase, encoded by WP_083010356.1.
- H+ + Nicotinamide adenine dinucleotide - reduced + Ubiquinone → Nicotinamide adenine dinucleotide + Ubiquinol in the cytosol. NADH2r, encoded by WP_008259456.1 and WP_071511036.1 and WP_071511040.1 and WP_071511041.1 and WP_083010186.1 and WP_083010315.1 and WP_083010316.1 and WP_083010317.1 and WP_083010318.1 and WP_083010319.1 and WP_083010321.1 and WP_083010322.1 and WP_083010323.1 and WP_083010360.1.
- H+ + Nicotinamide adenine dinucleotide - reduced + Ubiquinone-8 → Nicotinamide adenine dinucleotide + Ubiquinol-8 in the cytosol. NADH dehydrogenase (ubiquinone-8 ), encoded by WP_071512250.1 or WP_083011620.1 or (WP_008259456.1 and WP_071511036.1 and WP_071511040.1 and WP_071511041.1 and WP_083010186.1 and WP_083010315.1 and WP_083010316.1 and WP_083010317.1 and WP_083010318.1 and WP_083010319.1 and WP_083010321.1 and WP_083010322.1 and WP_083010323.1 and WP_083010360.1).
- 2-Demethylmenaquinone 8 + H+ + Nicotinamide adenine dinucleotide - reduced → 2-Demethylmenaquinol 8 + Nicotinamide adenine dinucleotide in the cytosol. NADH dehydrogenase (demethylmenaquinone-8 & 0 protons), encoded by WP_071512250.1 or (WP_008259456.1 and WP_071511036.1 and WP_071511040.1 and WP_071511041.1 and WP_083010186.1 and WP_083010315.1 and WP_083010316.1 and WP_083010317.1 and WP_083010318.1 and WP_083010319.1 and WP_083010321.1 and WP_083010322.1 and WP_083010323.1 and WP_083010360.1).
- H+ + Nicotinamide adenine dinucleotide phosphate - reduced + Ubiquinone-8 → Nicotinamide adenine dinucleotide phosphate + Ubiquinol-8 in the cytosol. NADPH Quinone Reductase (Ubiquinone-8), encoded by WP_083010870.1.
- Nicotinamide adenine dinucleotide + Nicotinamide adenine dinucleotide phosphate - reduced → Nicotinamide adenine dinucleotide - reduced + Nicotinamide adenine dinucleotide phosphate in the cytosol. NAD transhydrogenase (EC 1.6.1.3), encoded by WP_071510826.1 or (WP_083012446.1 and WP_083012448.1 and WP_083012450.1).
- 2 H+ [cytosol] + Nitrate [cytosol] + Ubiquinol-8 [cytosol] → H2O [cytosol] + Nitrite [cytosol] + Ubiquinone-8 [cytosol] + 2 H+ [extracellular space]. Nitrate reductase (Ubiquinol-8), encoded by WP_083010767.1 and WP_083010768.1 and WP_083010769.1 and WP_083010770.1.
- 5 H+ + 3 Nicotinamide adenine dinucleotide - reduced + Nitrite → 2 H2O + 3 Nicotinamide adenine dinucleotide + Ammonium in the cytosol. Nitrite Reductase (NADH) (EC 1.7.1.4), encoded by WP_071509364.1 and WP_071512166.1 and WP_083010629.1.
- H+ + Nicotinamide adenine dinucleotide phosphate - reduced + Ubiquinone → Nicotinamide adenine dinucleotide phosphate + Ubiquinol in the cytosol. QRr, encoded by WP_071510908.1.
- H+ + Nicotinamide adenine dinucleotide phosphate - reduced + Oxidized thioredoxin → Nicotinamide adenine dinucleotide phosphate + Reduced thioredoxin in the cytosol. Thioredoxin reductase (NADPH) (EC 1.8.1.9), encoded by WP_071513493.1 or WP_083008600.1 or WP_083010460.1.
- 2 H+ [cytosol] + 2 Ferricytochrome c [cytosol] + Ubiquinol [cytosol] → 2 H+ [extracellular space] + 2 Ferrocytochrome c C42H53FeN8O6S2 [cytosol] + Ubiquinone [cytosol]. CYO1a, encoded by WP_071512024.1 and WP_083012955.1 and WP_083012960.1.
- 0.5 O2 + 2 Ferrocytochrome c C42H53FeN8O6S2 → H2O + 2 Ferricytochrome c in the cytosol. CYO1b, encoded by WP_071509577.1 and WP_071510027.1 and WP_071512026.1 and WP_071513509.1.
- 2 H+ [cytosol] + H2 [cytosol] + Menaquinone 8 [cytosol] → Menaquinol 8 [cytosol] + 2 H+ [periplasm]. Hydrogenase (menaquinone8: 2 protons) (periplasm), encoded by WP_083010002.1 and WP_083010003.1.
- 2 H+ [cytosol] + Menaquinol 8 [cytosol] + Nitrate [cytosol] → H2O [cytosol] + Menaquinone 8 [cytosol] + Nitrite [cytosol] + 2 H+ [extracellular space]. Nitrate reductase (Menaquinol-8), encoded by WP_083010767.1 and WP_083010768.1 and WP_083010769.1 and WP_083010770.1.
- L-Lactate + Menaquinone 8 → Menaquinol 8 + Pyruvate in the cytosol. L-Lactate dehydrogenase (menaquinone) (EC 1.1.2.3), encoded by WP_083009575.1.
- H+ + Menaquinone 8 + Nicotinamide adenine dinucleotide - reduced → Menaquinol 8 + Nicotinamide adenine dinucleotide in the cytosol. NADH dehydrogenase (menaquinone-8 & 0 protons), encoded by WP_071512250.1 or WP_083010549.1 or (WP_008259456.1 and WP_071511036.1 and WP_071511040.1 and WP_071511041.1 and WP_083010186.1 and WP_083010315.1 and WP_083010316.1 and WP_083010317.1 and WP_083010318.1 and WP_083010319.1 and WP_083010321.1 and WP_083010322.1 and WP_083010323.1 and WP_083010360.1).
- H+ + Menaquinone 8 + Nicotinamide adenine dinucleotide phosphate - reduced → Menaquinol 8 + Nicotinamide adenine dinucleotide phosphate in the cytosol. NADPH Quinone Reductase (Menaquinone-8), encoded by WP_083010549.1.